Organism: Rattus norvegicus (translated from human by orthology)
Evidence: text mining, prediction, high-throughput screens or automatic expansion of pathway diagrams; not curated as such by hand

Text-mined or predicted regulation:
1. Transcription factors without a cited paper, each regulates transcription of [this gene product]: A0A8I5ZJF5, A0A8I6AE94, Irf2, Nr1h2, Six5 [ReMap, DoRothEA confidence D]; Egr1, Ets1, Mitf [PAZAR, DoRothEA confidence D]; Nr3c1 [ENCODE-proximal]

Target: Yif1b
Identifier: Q6PEC3
Protein name: Protein YIF1B